Purine nucleoside salvage in Streptomyces paromomycinus

Class: Purine metabolism. Proteins placed by automatic annotation (unreviewed entries).

Member: purine-nucleoside phosphorylase (EC 2.4.2.1). Genes: GKJPGBOP_04890 (A0A401W795)
  a purine D-ribonucleoside + phosphate = a purine nucleobase + alpha-D-ribose 1-phosphate [RHEA:19805]
Member: purine-nucleoside phosphorylase (EC 2.4.2.1). Genes: GKJPGBOP_03110 (A0A401W272)
  a purine 2'-deoxy-D-ribonucleoside + phosphate = a purine nucleobase + 2-deoxy-alpha-D-ribose 1-phosphate [RHEA:36431]
